Organism: Novosphingobium silvae. Proteins placed by automatic annotation (unreviewed entries).

Sub-pathway: heme A from heme O
Step 1 of 1: heme a synthase (EC 1.17.99.9). Genes: ctaA (GR702_01945, A0A7X4GDE0)
  Fe(II)-heme o + 2 A + H2O = Fe(II)-heme a + 2 AH2 [RHEA:63388]

Pathway: heme A biosynthesis (porphyrin-containing compound metabolism) in Novosphingobium silvae.
